Organism: Mus musculus (translated from human by orthology)
Evidence: text mining, prediction, high-throughput screens or automatic expansion of pathway diagrams; not curated as such by hand

Text-mined or predicted regulation:
- Fos (Protein c-Fos) regulates transcription of [this gene product] [PAZAR, DoRothEA confidence D; PMID 20139302]
- Myod1 (Myoblast determination protein 1) induces transcription of [this gene product] [GEREDB; PMID 20338237]
- Tp53 (Cellular tumor antigen p53) induces transcription of [this gene product] [ExTRI; PMID 22027593]
- Tp73 (Tumor protein p73) induces transcription of [this gene product] [ExTRI; PMID 22508983]
- Transcription factors without a cited paper, each regulates transcription of [this gene product]: Cebpa, Ctcf, E2f4, Egr1, Esr1, Ets1, Foxa1, Gata3, Hnf4a, Mitf, Runx1, Sox2, Spi1, Tfap2c, Znf263 [PAZAR, DoRothEA confidence D]; Ebf1, Tcf12 [ENCODE-proximal]; Znf639 [ReMap, DoRothEA confidence D]
- Phosphorylation at Ser193 by Ppm1d [REACH; PMID 25823026, 28794999]; [this gene product] [REACH; PMID 28794999]

Target: Rbm38
Identifier: Q62176
Protein name: RNA-binding protein 38